Tricarboxylic acid cycle in Chitinophaga tropicalis

Class: Carbohydrate metabolism. Proteins placed by automatic annotation (unreviewed entries).

Sub-pathway: (S)-malate from fumarate
Step 1 of 1: fumarate hydratase (EC 4.2.1.2). Genes: fumC (GO493_00390, A0A7K1TX64)
  (S)-malate = fumarate + H2O [RHEA:12460]

Sub-pathway: oxaloacetate from (S)-malate (quinone route)
Step 1 of 1: malate dehydrogenase (quinone) (EC 1.1.5.4). Genes: mqo (GO493_25935, A0A7K1UBG3)
  (S)-malate + a quinone = a quinol + oxaloacetate [RHEA:46012]

Sub-pathway: isocitrate from oxaloacetate
Step 2 of 2: aconitate hydratase (EC 4.2.1.3). Genes: GO493_17595 (A0A7K1U6W4)
  citrate = D-threo-isocitrate [RHEA:10336]

Sub-pathway: succinate from succinyl-CoA (ligase route)
Step 1 of 1: succinate--CoA ligase (ADP-forming) (EC 6.2.1.5); succinate--CoA ligase (GDP-forming) (EC 6.2.1.4). Genes: sucD (GO493_04765, A0A7K1TZP3), sucC (GO493_24780, A0A7K1UAV4)
  succinate + ATP + CoA = succinyl-CoA + ADP + phosphate [RHEA:17661]
  GTP + succinate + CoA = succinyl-CoA + GDP + phosphate [RHEA:22120]

Not placed at a step:
Other members. Genes: GO493_21250 (A0A7K1U8Y0)
